EMBL GEMs Xanthomarina gelatinilytica AK20: Citric Acid Cycle
Organism: Xanthomarina gelatinilytica AK20
9 reactions and 12 genes.
The model file names no subsystems; reactions are grouped by the subsystem or pathway that their identifiers have in BiGG, VMH, KEGG or MetaCyc, so a group may be only a fragment of its pathway.

reaction | equation | compartment | EC | gene rule | PMID
AKGDb: Oxoglutarate dehydrogenase (dihydrolipoamide S-succinyltransferase) | CoA + S Succinyldihydrolipoamide -> Succinyl-CoA + Dihydrolipoamide | cytosol | 2.3.1.61 | odhB [WP_007647692_1] or D778_RS05480 [WP_040491585_1] | -
SUCOAS: Succinyl-CoA synthetase (ADP-forming) | ATP + CoA + Succinate <-> ADP + Phosphate + Succinyl-CoA | cytosol | 6.2.1.5 | sucD [WP_007649247_1] and sucC [WP_007650138_1] | -
FUM: Fumarase | Fumarate + H2O <-> L-Malate | cytosol | 4.2.1.2 | fumC [WP_040492409_1] | -
MDH: Malate dehydrogenase | L-Malate + NAD+ <-> H+ + NADH + Oxaloacetate | cytosol | 1.1.1.37 | mdh [WP_007646565_1] | -
CS: Citrate synthase | Acetyl-CoA + H2O + Oxaloacetate -> Citrate + CoA + H+ | cytosol | 2.3.3.3 | D778_RS10460 [WP_007650433_1] | -
ACONT: Aconitase | Citrate <-> Isocitrate | cytosol | 4.2.1.3 | D778_RS12875 [WP_007651442_1] | -
ICDHyr: Isocitrate dehydrogenase (NADP) | Isocitrate + NADP+ <-> 2-Oxoglutarate + CO2 + NADPH | cytosol | 1.1.1.42 | D778_RS11445 [WP_007650821_1] | -
AKGDH: 2-Oxogluterate dehydrogenase | 2-Oxoglutarate + CoA + NAD+ -> CO2 + NADH + Succinyl-CoA | cytosol | 2.3.1.61 | lpdA [WP_007646635_1] and D778_RS03380 [WP_007647690_1] and odhB [WP_007647692_1] | -
OXGDC: 2 oxoglutarate decarboxylase | 2-Oxoglutarate + H+ -> CO2 + Succinic semialdehyde | cytosol | 4.1.1.71 | menD [WP_007651232_1] | -